Folate transport and metabolism - Desmodus rotundus (common vampire bat)
KEGG pathway dro04981
Organism: Desmodus rotundus (common vampire bat) (Eukaryotes > Animals > Mammals > Chiroptera)
Projected from a reference pathway through KEGG orthologs, so not all of it need apply to this organism.
Class: Organismal Systems > Digestive system

Genes:
* DHFR (112307502): dihydrofolate reductase isoform X1 [K00287; EC 1.5.1.3]
* MTHFD1 (112311419): C-1-tetrahydrofolate synthase, cytoplasmic isoform X1 [K00288; EC 1.5.1.5, 3.5.4.9, 6.3.4.3]
* BHMT (112307473): betaine--homocysteine S-methyltransferase 1 [K00544; EC 2.1.1.5]
* BHMT2 (112307505): S-methylmethionine--homocysteine S-methyltransferase BHMT2 [K00547; EC 2.1.1.10]
* MTR (112305892): methionine synthase isoform X1 [K00548; EC 2.1.1.13]
* TYMS (112322589): thymidylate synthase [K00560; EC 2.1.1.45]
* SHMT1 (112308428): serine hydroxymethyltransferase, cytosolic isoform X1 [K00600; EC 2.1.2.1]
* SHMT2 (112319144): serine hydroxymethyltransferase, mitochondrial [K00600; EC 2.1.2.1]
* FPGS (112306435): folylpolyglutamate synthase, mitochondrial isoform X1 [K01930; EC 6.3.2.17]
* MTHFS (112305989): 5-formyltetrahydrofolate cyclo-ligase-like [K01934; EC 6.3.3.2]
* 112318472: solute carrier organic anion transporter family member 1B3-like [K05043]
* ABCC1 (112314786): multidrug resistance-associated protein 1 [K05665; EC 7.6.2.3]
* ABCC2 (112300201): canalicular multispecific organic anion transporter 1 [K05666]
* ABCC3 (112316489): canalicular multispecific organic anion transporter 2 [K05667]
* ABCC5 (112307891): multidrug resistance-associated protein 5 [K05668]
* ABCC4 (112310725): multidrug resistance-associated protein 4 [K05673]
* 112317713: ATP-binding cassette sub-family G member 2-like [K05681]
* 112317785: ATP-binding cassette sub-family G member 2 isoform X1 [K05681]
* SLC22A6 (112317198): solute carrier family 22 member 6 isoform X1 [K08203]
* 112317379: LOW QUALITY PROTEIN: solute carrier family 22 member 6-like [K08203]
* SLC22A8 (112317334): solute carrier family 22 member 8 [K08205]
* 112315921: folate receptor beta-like [K13649]
* 112315922: LOW QUALITY PROTEIN: folate receptor alpha-like [K13649]
* 112315996: folate receptor alpha-like [K13649]
* FOLR2 (112315998): folate receptor beta-like [K13649]
* SLCO2B1 (112316052): solute carrier organic anion transporter family member 2B1 [K14352]
* FOLH1 (112315970): putative N-acetylated-alpha-linked acidic dipeptidase [K14592; EC 3.4.17.21]
* SLC19A1 (112306449): folate transporter 1 isoform X1 [K14609]
* SLC46A1 (112308870): proton-coupled folate transporter [K14613]
* MTHFR (112299114): methylenetetrahydrofolate reductase [K25004; EC 1.5.1.53]
